# Tyrosine metabolism - Archaeoglobus profundus
KEGG pathway apo00350
Organism: Archaeoglobus profundus (Prokaryotes > Archaea > Methanobacteriota > Archaeoglobus)
The steps and any description are KEGG's general ones. This genome's genes are matched to them by orthology.
Class: Metabolism > Amino acid metabolism

Reactions
- L-Tyrosine <=> 3-(4-Hydroxyphenyl)pyruvate. L-Tyrosine + 2-Oxoglutarate <=> 3-(4-Hydroxyphenyl)pyruvate + L-Glutamate (R00734, EC 2.6.1.1, 2.6.1.9). Catalysed by aspartate aminotransferase: Arcpr_1434, Arcpr_0528; histidinol-phosphate aminotransferase: Arcpr_0651, Arcpr_1244.
- L-Tyrosine => Tyramine. L-Tyrosine <=> Tyramine + CO2 (R00736, EC 4.1.1.25). Catalysed by tyrosine decarboxylase / aspartate 1-decarboxylase: Arcpr_0572.
